Transport, Inner Membrane in Prochlorococcus marinus str MIT 9107
Subsystem of EMBL GEMs Prochlorococcus marinus str MIT 9107, a genome-scale metabolic model of Prochlorococcus marinus str MIT 9107. It holds 43 reactions and 9 genes.
The model file names no subsystems; reactions are grouped by the subsystem or pathway that their identifiers have in BiGG, VMH, KEGG or MetaCyc, so a group may be only a fragment of its pathway.

1. 1,2 diacylglycerol transport via flipping (periplasm to cytoplasm, n-C18:0)
   1,2-Diacyl-sn-glycerol (dioctadecanoyl, n-C18:0) [periplasm] => 1,2-Diacyl-sn-glycerol (dioctadecanoyl, n-C18:0) [cytosol]

2. 1,2 diacylglycerol transport via flipping (periplasm to cytoplasm, n-C18:1)
   1,2-Diacyl-sn-glycerol (dioctadec-11-enoyl, n-C18:1) [periplasm] => 1,2-Diacyl-sn-glycerol (dioctadec-11-enoyl, n-C18:1) [cytosol]

3. 2-Acyl-sn-glycero-3-phosphatidate (n-C12:0) transporter via facilitated diffusion (periplasm)
   2-dodecanoyl-sn-glycerol 3-phosphate [periplasm] => 2-dodecanoyl-sn-glycerol 3-phosphate [cytosol]

4. 2-Acyl-sn-glycero-3-phosphatidate (n-C18:0) transporter via facilitated diffusion (periplasm)
   2-octadecanoyl-sn-glycerol 3-phosphate [periplasm] => 2-octadecanoyl-sn-glycerol 3-phosphate [cytosol]

5. 2-Acyl-sn-glycero-3-phosphatidate (n-C18:1) transporter via facilitated diffusion (periplasm)
   2-octadec-11-enoyl-sn-glycerol 3-phosphate [periplasm] => 2-octadec-11-enoyl-sn-glycerol 3-phosphate [cytosol]

6. 2-Acyl-sn-glycero-3-phosphoethanolamine (n-C12:0) transporter via facilitated diffusion (periplasm)
   2-Acyl-sn-glycero-3-phosphoethanolamine (n-C12:0) [periplasm] => 2-Acyl-sn-glycero-3-phosphoethanolamine (n-C12:0) [cytosol]

7. 2-Acyl-sn-glycero-3-phosphoethanolamine (n-C14:0) transporter via facilitated diffusion (periplasm)
   2-Acyl-sn-glycero-3-phosphoethanolamine (n-C14:0) [periplasm] => 2-Acyl-sn-glycero-3-phosphoethanolamine (n-C14:0) [cytosol]

8. 2-Acyl-sn-glycero-3-phosphoethanolamine (n-C16:0) transporter via facilitated diffusion (periplasm)
   2-Acyl-sn-glycero-3-phosphoethanolamine (n-C16:0) [periplasm] => 2-Acyl-sn-glycero-3-phosphoethanolamine (n-C16:0) [cytosol]

9. 2-Acyl-sn-glycero-3-phosphoethanolamine (n-C18:0) transporter via facilitated diffusion (periplasm)
   2-Acyl-sn-glycero-3-phosphoethanolamine (n-C18:0) [periplasm] => 2-Acyl-sn-glycero-3-phosphoethanolamine (n-C18:0) [cytosol]

10. 2-Acyl-sn-glycero-3-phosphoethanolamine (n-C18:1) transporter via facilitated diffusion (periplasm)
   2-Acyl-sn-glycero-3-phosphoethanolamine (n-C18:1) [periplasm] => 2-Acyl-sn-glycero-3-phosphoethanolamine (n-C18:1) [cytosol]

11. 2-Acyl-sn-glycero-3-phosphoglycerol (n-C18:1) transporter via facilitated diffusion (periplasm)
   2-Acyl-sn-glycero-3-phosphoglycerol (n-C18:1) [periplasm] => 2-Acyl-sn-glycero-3-phosphoglycerol (n-C18:1) [cytosol]

12. CO2 transporter via diffusion (periplasm)
   CO2 [periplasm] <=> CO2 [cytosol]
   Genes: none (spontaneous)

13. Copper transport via ABC system (periplasm), EC 3.6.3.4
   ATP [cytosol] + H2O [cytosol] + Cu2+ [periplasm] => ADP [cytosol] + Cu2+ [cytosol] + H+ [cytosol] + Phosphate [cytosol]
   Genes: WP_032514702.1

14. M-diaminopimelic acid ABC transport (periplasm)
   ATP [cytosol] + H2O [cytosol] + Meso-2,6-Diaminoheptanedioate [periplasm] => Meso-2,6-Diaminoheptanedioate [cytosol] + ADP [cytosol] + H+ [cytosol] + Phosphate [cytosol]

15. D-arabinose transport via proton antiport (periplasm)
   H+ [periplasm] + D Arabinose [cytosol] => H+ [cytosol] + D Arabinose [periplasm]

16. D-galactose transport in via proton symport (periplasm)
   D-Galactose [periplasm] + H+ [periplasm] => D-Galactose [cytosol] + H+ [cytosol]

17. D-glucose transport in via proton symport (periplasm)
   D-Glucose [periplasm] + H+ [periplasm] => D-Glucose [cytosol] + H+ [cytosol]

18. Glycerol-3-phosphate : phosphate antiporter (periplasm)
   Phosphate [cytosol] + Glycerol 3-phosphate [periplasm] => Glycerol 3-phosphate [cytosol] + Phosphate [periplasm]

19. Glycerol transport via channel (periplasm)
   Glycerol [cytosol] <=> Glycerol [periplasm]
   Genes: none (spontaneous)

20. Glutathione export via ABC system (cytoplasm to periplasm)
   ATP [cytosol] + Reduced glutathione [cytosol] + H2O [cytosol] => ADP [cytosol] + H+ [cytosol] + Phosphate [cytosol] + Reduced glutathione [periplasm]
   Genes: WP_032513860.1

21. Bicarbonate transport (Na/HCO3 cotransport periplasme)
   Sodium [periplasm] + Bicarbonate [periplasm] => Bicarbonate [cytosol] + Sodium [cytosol]
   Genes: WP_032514809.1

22. H2O transport via diffusion (periplasm)
   H2O [periplasm] <=> H2O [cytosol]
   Genes: none (spontaneous)

23. Hexanoate transport via proton symport, reversible (periplasm)
   H+ [periplasm] + Hexanoate (n-C6:0) [periplasm] <=> H+ [cytosol] + Hexanoate (n-C6:0) [cytosol]

24. Manganese (Mn+2) transport in via proton symport (periplasm)
   H+ [periplasm] + Mn2+ [periplasm] => H+ [cytosol] + Mn2+ [cytosol]
   Genes: WP_032513626.1 and WP_032513627.1 and WP_032523544.1

25. Phosphatidate transport via ABC system (n-C12:0, periplasm)
   ATP [cytosol] + H2O [cytosol] + 1,2-didodecanoyl-sn-glycerol 3-phosphate [cytosol] => ADP [cytosol] + H+ [cytosol] + Phosphate [cytosol] + 1,2-didodecanoyl-sn-glycerol 3-phosphate [periplasm]
   Genes: WP_032514216.1 or WP_032514436.1

26. Phosphatidate transport via ABC system (n-C14:0, periplasm)
   ATP [cytosol] + H2O [cytosol] + 1,2-ditetradecanoyl-sn-glycerol 3-phosphate [cytosol] => ADP [cytosol] + H+ [cytosol] + Phosphate [cytosol] + 1,2-ditetradecanoyl-sn-glycerol 3-phosphate [periplasm]
   Genes: WP_032514216.1 or WP_032514436.1

27. Phosphatidate transport via ABC system (n-C16:0, periplasm)
   ATP [cytosol] + H2O [cytosol] + 1,2-dihexadecanoyl-sn-glycerol 3-phosphate [cytosol] => ADP [cytosol] + H+ [cytosol] + Phosphate [cytosol] + 1,2-dihexadecanoyl-sn-glycerol 3-phosphate [periplasm]
   Genes: WP_032514216.1 or WP_032514436.1

28. Phosphatidate transport via ABC system (n-C18:0, periplasm)
   ATP [cytosol] + H2O [cytosol] + 1,2-dioctadecanoyl-sn-glycerol 3-phosphate [cytosol] => ADP [cytosol] + H+ [cytosol] + Phosphate [cytosol] + 1,2-dioctadecanoyl-sn-glycerol 3-phosphate [periplasm]
   Genes: WP_032514216.1 or WP_032514436.1

29. Phosphatidate transport via ABC system (n-C18:1, periplasm)
   ATP [cytosol] + H2O [cytosol] + 1,2-dioctadec-11-enoyl-sn-glycerol 3-phosphate [cytosol] => ADP [cytosol] + H+ [cytosol] + Phosphate [cytosol] + 1,2-dioctadec-11-enoyl-sn-glycerol 3-phosphate [periplasm]
   Genes: WP_032514216.1 or WP_032514436.1

30. Phosphatidylethanolamine transport via ABC system (n-C12:0, periplasm)
   ATP [cytosol] + H2O [cytosol] + Phosphatidylethanolamine (didodecanoyl, n-C12:0) [cytosol] => ADP [cytosol] + H+ [cytosol] + Phosphate [cytosol] + Phosphatidylethanolamine (didodecanoyl, n-C12:0) [periplasm]
   Genes: WP_032514216.1 or WP_032514436.1

31. Phosphatidylethanolamine transport via ABC system (n-C14:0, periplasm)
   ATP [cytosol] + H2O [cytosol] + Phosphatidylethanolamine (ditetradecanoyl, n-C14:0) [cytosol] => ADP [cytosol] + H+ [cytosol] + Phosphate [cytosol] + Phosphatidylethanolamine (ditetradecanoyl, n-C14:0) [periplasm]
   Genes: WP_032514216.1 or WP_032514436.1

32. Phosphatidylethanolamine transport via ABC system (n-C16:0, periplasm)
   ATP [cytosol] + H2O [cytosol] + Phosphatidylethanolamine (dihexadecanoyl, n-C16:0) [cytosol] => ADP [cytosol] + H+ [cytosol] + Phosphate [cytosol] + Phosphatidylethanolamine (dihexadecanoyl, n-C16:0) [periplasm]
   Genes: WP_032514216.1 or WP_032514436.1

33. Phosphatidylethanolamine transport via ABC system (n-C18:0, periplasm)
   ATP [cytosol] + H2O [cytosol] + Phosphatidylethanolamine (dioctadecanoyl, n-C18:0) [cytosol] => ADP [cytosol] + H+ [cytosol] + Phosphate [cytosol] + Phosphatidylethanolamine (dioctadecanoyl, n-C18:0) [periplasm]
   Genes: WP_032514216.1 or WP_032514436.1

34. Phosphatidylethanolamine transport via ABC system (n-C18:1, periplasm)
   ATP [cytosol] + H2O [cytosol] + Phosphatidylethanolamine (dioctadec-11-enoyl, n-C18:1) [cytosol] => ADP [cytosol] + H+ [cytosol] + Phosphate [cytosol] + Phosphatidylethanolamine (dioctadec-11-enoyl, n-C18:1) [periplasm]
   Genes: WP_032514216.1 or WP_032514436.1

35. Phosphatidylglycerol transport via ABC system (n-C16:0, periplasm)
   ATP [cytosol] + H2O [cytosol] + Phosphatidylglycerol (dihexadecanoyl, n-C16:0) [cytosol] => ADP [cytosol] + H+ [cytosol] + Phosphate [cytosol] + Phosphatidylglycerol (dihexadecanoyl, n-C16:0) [periplasm]
   Genes: WP_032514216.1 or WP_032514436.1

36. Phosphatidylglycerol transport via ABC system (n-C16:1, periplasm)
   ATP [cytosol] + H2O [cytosol] + Phosphatidylglycerol (dihexadec-9-enoyl, n-C16:1) [cytosol] => ADP [cytosol] + H+ [cytosol] + Phosphate [cytosol] + Phosphatidylglycerol (dihexadec-9-enoyl, n-C16:1) [periplasm]
   Genes: WP_032514216.1 or WP_032514436.1

37. Phosphatidylglycerol transport via ABC system (n-C18:0, periplasm)
   ATP [cytosol] + H2O [cytosol] + Phosphatidylglycerol (dioctadecanoyl, n-C18:0) [cytosol] => ADP [cytosol] + H+ [cytosol] + Phosphate [cytosol] + Phosphatidylglycerol (dioctadecanoyl, n-C18:0) [periplasm]
   Genes: WP_032514216.1 or WP_032514436.1

38. Phosphatidylglycerol transport via ABC system (n-C18:1, periplasm)
   ATP [cytosol] + H2O [cytosol] + Phosphatidylglycerol (dioctadec-11-enoyl, n-C18:1) [cytosol] => ADP [cytosol] + H+ [cytosol] + Phosphate [cytosol] + Phosphatidylglycerol (dioctadec-11-enoyl, n-C18:1) [periplasm]
   Genes: WP_032514216.1 or WP_032514436.1

39. Phosphatidylglycerophosphate transport via ABC system (n-C16:1, periplasm)
   ATP [cytosol] + H2O [cytosol] + Phosphatidylglycerophosphate (dihexadec-9-enoyl, n-C16:1) [cytosol] => ADP [cytosol] + H+ [cytosol] + Phosphate [cytosol] + Phosphatidylglycerophosphate (dihexadec-9-enoyl, n-C16:1) [periplasm]
   Genes: WP_032514216.1 or WP_032514436.1

40. Phosphatidylglycerophosphate transport via ABC system (n-C18:1, periplasm)
   ATP [cytosol] + H2O [cytosol] + Phosphatidylglycerophosphate (dioctadec-11-enoyl, n-C18:1) [cytosol] => ADP [cytosol] + H+ [cytosol] + Phosphate [cytosol] + Phosphatidylglycerophosphate (dioctadec-11-enoyl, n-C18:1) [periplasm]
   Genes: WP_032514216.1 or WP_032514436.1

41. L-Prolinylglycine (Pro-Gly) transport via ABC system (periplasm)
   ATP [cytosol] + H2O [cytosol] + L-Prolinylglycine [periplasm] => ADP [cytosol] + H+ [cytosol] + Phosphate [cytosol] + L-Prolinylglycine [cytosol]

42. Melibiose transport in via symport (periplasm)
   H+ [periplasm] + Melibiose [periplasm] => H+ [cytosol] + Melibiose [cytosol]
   Genes: WP_032513186.1

43. Melibiose transport in via antiport (periplasm)
   Melibiose [cytosol] + H+ [periplasm] => H+ [cytosol] + Melibiose [periplasm]

Genes: WP_032514702.1, WP_032513860.1, WP_032514809.1, WP_032513186.1, WP_032513626.1, WP_032513627.1, WP_032523544.1, WP_032514216.1, WP_032514436.1